CTP biosynthesis via salvage pathway in Ceraceosorus guamensis

Class: Pyrimidine metabolism. Proteins placed by automatic annotation (unreviewed entries).

Sub-pathway: CTP from cytidine
Step 1 of 3: uridine/cytidine kinase (EC 2.7.1.48). Genes: IE81DRAFT_281268 (A0A316W552)
  uridine + ATP = UMP + ADP + H(+) [RHEA:16825]
  cytidine + ATP = CMP + ADP + H(+) [RHEA:24674]
